Urea cycle in Ruegeria arenilitoris

Class: Nitrogen metabolism. Proteins placed by automatic annotation (unreviewed entries).

Sub-pathway: L-ornithine and urea from L-arginine
Step 1 of 1: arginase (EC 3.5.3.1). Genes: arcA (RUA8715_00232, A0A238JT55)
  L-arginine + H2O = urea + L-ornithine [RHEA:20569]
